Organism: Rugamonas brunnea. Proteins placed by automatic annotation (unreviewed entries).

Other members. Genes: lspA (H3H37_14175, A0A7W2IC43)

Pathway: lipoprotein biosynthesis (signal peptide cleavage) (protein modification) in Rugamonas brunnea.
